Pathway: Nucleotide excision repair - Clostridium ljungdahlii
KEGG pathway clj03420
Organism: Clostridium ljungdahlii (Prokaryotes > Bacteria > Clostridia > Clostridium)
The steps and any description are KEGG's general ones. This genome's genes are matched to them by orthology.
Class: Genetic Information Processing > Replication and repair

Nucleotide excision repair (NER) is a mechanism to recognize and repair bulky DNA damage caused by compounds, environmental carcinogens, and exposure to UV-light. In humans hereditary defects in the NER pathway are linked to at least three diseases: xeroderma pigmentosum (XP), Cockayne syndrome (CS), and trichothiodystrophy (TTD). The repair of damaged DNA involves at least 30 polypeptides within two different sub-pathways of NER known as transcription-coupled repair (TCR-NER) and global genome repair (GGR-NER). TCR refers to the expedited repair of lesions located in the actively transcribed strand of genes by RNA polymerase II (RNAP II). In GGR-NER the first step of damage recognition involves XPC-hHR23B complex together with XPE complex (in prokaryotes, uvrAB complex). The following steps of GGR-NER and TCR-NER are similar.

Genes:
mfd (CLJU_c41720): predicted transcription-repair coupling factor [K03723; EC 5.6.2.4]
uvrA1 (CLJU_c03120): excinuclease ABC, subunit A [K03701]
uvrA2 (CLJU_c14750): predicted excinuclease ABC, subunit A [K03701]
uvrB (CLJU_c03110): excinuclease ABC, subunit B [K03702]
uvrC (CLJU_c03170): excinuclease ABC, subunit C [K03703]
CLJU_c30170: predicted ATP-dependent DNA helicase [K03657; EC 5.6.2.4]
CLJU_c21950: predicted helicase [K03657; EC 5.6.2.4]
CLJU_c14310: predicted helicase [K03657; EC 5.6.2.4]
CLJU_c28400: putative helicase [K03657; EC 5.6.2.4]
CLJU_c16530: predicted ATP-dependent DNA helicase [K03657; EC 5.6.2.4]
CLJU_c38340: predicted ATP-dependent DNA helicase [K03657; EC 5.6.2.4]
pcrA (CLJU_c36980): ATP-dependent DNA helicase [K03657; EC 5.6.2.4]
polA (CLJU_c33610): DNA polymerase I [K02335; EC 2.7.7.7]
ligA (CLJU_c36970): DNA ligase [K01972; EC 6.5.1.2]
